A KEGG organism pathway
Organism: Methylobacterium indicum (Prokaryotes > Bacteria > Alphaproteobacteria > Methylobacterium)
The steps and any description are KEGG's general ones. This genome's genes are matched to them by orthology.

## Interactions and regulation (reference wiring, genes placed by orthology)
* Key: -> activation, -| inhibition, => induced expression, =| repressed expression, --- binding, -+- dissociation, ..> indirect effect, -/- lost interaction, ... state change.
* nifS_2/nifS_1 -> mvi_26280 [TST]
* nifS_2/nifS_1 -> mvi_35960 [tusA]
* moaD --- moeB
* moaD -> mvi_13450 [MOCS2B]
* nifS_2/nifS_1 -> moeB

## Genes
* nifS_2 (mvi_60420): cysteine desulfurase [K04487; EC 2.8.1.7]
* nifS_1 (mvi_43810): cysteine desulfurase [K04487; EC 2.8.1.7]
* mvi_26280: sulfurtransferase [K01011; EC 2.8.1.1, 2.8.1.2]
* mvi_35960: hypothetical protein [K04085; EC 2.8.1.-]
* mnmA (mvi_41240): tRNA-specific 2-thiouridylase MnmA [K00566; EC 2.8.1.13]
* mvi_13450: molybdenum cofactor biosynthesis protein MoaE [K03635; EC 2.8.1.12]
* moaA (mvi_36870): cyclic pyranopterin monophosphate synthase [K03639; EC 4.1.99.22]
* moaD (mvi_07800): molybdopterin synthase sulfur carrier subunit [K03636]
* moeB (mvi_18670): molybdopterin biosynthesis protein [K21029; EC 2.7.7.80]
* moaC (mvi_19830): cyclic pyranopterin monophosphate synthase accessory protein [K03637; EC 4.6.1.17]
* mvi_58060: molybdenum cofactor biosynthesis protein B [K03638; EC 2.7.7.75]
* mvi_59150: thiamine biosynthesis protein ThiS [K03154]

This pathway is Sulfur relay system - Methylobacterium indicum.
KEGG pathway mind04122
Class: Genetic Information Processing > Folding, sorting and degradation
